N(7)-methylguanine-tRNA biosynthesis in Camellia sinensis

Class: tRNA modification. Proteins placed by automatic annotation (unreviewed entries).

Other members. Genes: HYC85_031272 (A0A7J7FQF3), HYC85_024905 (A0A7J7G9H1)
